UMP biosynthesis via salvage pathway in Pan paniscus

Class: Pyrimidine metabolism. Proteins placed by automatic annotation (unreviewed entries).

Sub-pathway: UMP from uridine
Step 1 of 1: uridine/cytidine kinase (EC 2.7.1.48). Genes: ENSPPAG00000038781.1 (A0A2R9BQJ1), ENSPPAG00000042930.1 (A0A2R9CPU4)
  uridine + ATP = UMP + ADP + H(+) [RHEA:16825]
  cytidine + ATP = CMP + ADP + H(+) [RHEA:24674]
Step 1 of 1: uridine/cytidine kinase (EC 2.7.1.48). Genes: UCK2 (A0A2R9A1Y8), ENSPPAG00000038781.1 (A0A2R9BQC6), ENSPPAG00000042930.1 (A0A2R9CFB1)
  cytidine + ATP = CMP + ADP + H(+) [RHEA:24674]
  uridine + ATP = UMP + ADP + H(+) [RHEA:16825]

Sub-pathway: uracil from uridine (phosphorylase route)
Step 1 of 1: uridine phosphorylase (EC 2.4.2.3); pyrimidine-nucleoside phosphorylase (EC 2.4.2.2). Genes: ENSPPAG00000036723.1 (A0A2R9BGC5)
  uridine + phosphate = alpha-D-ribose 1-phosphate + uracil [RHEA:24388]
Step 1 of 1: uridine phosphorylase (EC 2.4.2.3); pyrimidine-nucleoside phosphorylase (EC 2.4.2.2). Genes: ENSPPAG00000034370.1 (A0A2R9AZ43), ENSPPAG00000036723.1 (A0A2R9BCJ4)
  uridine + phosphate = alpha-D-ribose 1-phosphate + uracil [RHEA:24388]
  2'-deoxyuridine + phosphate = 2-deoxy-alpha-D-ribose 1-phosphate + uracil [RHEA:22824]
